# One carbon pool by folate - Lycium barbarum (goji berry)
KEGG pathway lbb00670
Organism: Lycium barbarum (goji berry) (Eukaryotes > Plants > Eudicots > Nightshade family)
Derived from the reference map by orthology, which does not show that the pathway is active here.
Class: Metabolism > Metabolism of cofactors and vitamins

## C1-unit interconversion, prokaryotes (module M00140, partly present)
Step 1: Tetrahydrofolate <=> 5,10-Methylenetetrahydrofolate. 5,10-Methylenetetrahydrofolate + Glycine + H2O <=> Tetrahydrofolate + L-Serine (R00945, EC 2.1.2.1). Catalysed by glycine hydroxymethyltransferase: 132598683, 132635878, 132604223, 132604224, 132621975, 132622129, 132604393, 132624356, 132640761, 132606362, 132627669.
Step 2: 5,10-Methylenetetrahydrofolate <=> 5,10-Methenyltetrahydrofolate. Reaction R01220. No gene is listed for this step.
Step 3: 5,10-Methenyltetrahydrofolate <=> 10-Formyltetrahydrofolate. Reaction R01655. No gene is listed for this step.
Step 4: 10-Formyltetrahydrofolate <=> Tetrahydrofolate. Tetrahydrofolate + Formate + ATP <=> ADP + Orthophosphate + 10-Formyltetrahydrofolate (R00943, EC 6.3.4.3). Catalysed by formate--tetrahydrofolate ligase: 132626017.

## Further reactions
Tetrahydrofolate <=> 5,10-Methylenetetrahydrofolate. [Protein]-S8-aminomethyldihydrolipoyllysine + Tetrahydrofolate <=> Dihydrolipoylprotein + 5,10-Methylenetetrahydrofolate + Ammonia (R04125, EC 2.1.2.10). Catalysed by glycine cleavage system T protein (aminomethyltransferase): 132621590.
5,10-Methylenetetrahydrofolate <=> Dihydrofolate. dUMP + 5,10-Methylenetetrahydrofolate <=> Dihydrofolate + dTMP (R02101, EC 2.1.1.45). Catalysed by dihydrofolate reductase / thymidylate synthase: 132599188.
Dihydrofolate <=> Tetrahydrofolate. Tetrahydrofolate + NAD+ <=> Dihydrofolate + NADH + H+ (R00936, EC 1.5.1.3). Catalysed by dihydrofolate reductase / thymidylate synthase: 132599188.
Dihydrofolate <=> Tetrahydrofolate. Tetrahydrofolate + NADP+ <=> Dihydrofolate + NADPH + H+ (R00939, EC 1.5.1.3). Catalysed by dihydrofolate reductase / thymidylate synthase: 132599188.
5,10-Methylenetetrahydrofolate => 5-Methyltetrahydrofolate. 5-Methyltetrahydrofolate + NAD+ <=> 5,10-Methylenetetrahydrofolate + NADH + H+ (R07168, EC 1.5.1.54). Catalysed by methylenetetrahydrofolate reductase (NADH): 132613592, 132640062.
5,10-Methenyltetrahydrofolate => Folinic acid. Folinic acid <=> 5,10-Methenyltetrahydrofolate + H2O (R02300, EC 2.1.2.10). Catalysed by glycine cleavage system T protein (aminomethyltransferase): 132621590.
Folinic acid => 5,10-Methenyltetrahydrofolate. ATP + Folinic acid + H+ <=> ADP + Orthophosphate + 5,10-Methenyltetrahydrofolate (R02301, EC 6.3.3.2). Catalysed by 5-formyltetrahydrofolate cyclo-ligase: 132632703, 132627347.
5,10-Methenyltetrahydrofolate => Tetrahydrofolate. 5'-Phosphoribosylglycinamide + 5,10-Methenyltetrahydrofolate + H2O <=> 5'-Phosphoribosyl-N-formylglycinamide + Tetrahydrofolate (R04326, EC 2.1.2.2). Catalysed by phosphoribosylglycinamide formyltransferase: 132614649, 132617518, 132602029.
10-Formyltetrahydrofolate => Tetrahydrofolate. 10-Formyltetrahydrofolate + H2O <=> Formate + Tetrahydrofolate (R00944, EC 3.5.1.10). Catalysed by formyltetrahydrofolate deformylase: 132635131, 132641032.
10-Formyltetrahydrofolate => Tetrahydrofolate. L-Methionyl-tRNA + 10-Formyltetrahydrofolate <=> Tetrahydrofolate + N-Formylmethionyl-tRNA (R03940, EC 2.1.2.9). Catalysed by methionyl-tRNA formyltransferase: 132622707.
10-Formyltetrahydrofolate <=> Tetrahydrofolate. 10-Formyltetrahydrofolate + 5'-Phosphoribosylglycinamide <=> Tetrahydrofolate + 5'-Phosphoribosyl-N-formylglycinamide (R04325, EC 2.1.2.2). Catalysed by phosphoribosylglycinamide formyltransferase: 132614649, 132617518, 132602029.
10-Formyltetrahydrofolate <=> Tetrahydrofolate. 10-Formyltetrahydrofolate + 1-(5'-Phosphoribosyl)-5-amino-4-imidazolecarboxamide <=> Tetrahydrofolate + 1-(5'-Phosphoribosyl)-5-formamido-4-imidazolecarboxamide (R04560, EC 2.1.2.3). Catalysed by phosphoribosylaminoimidazolecarboxamide formyltransferase / IMP cyclohydrolase: 132621756.
Folate => Tetrahydrofolate. Tetrahydrofolate + 2 NAD+ <=> Folate + 2 NADH + 2 H+ (R00937, EC 1.5.1.3). Catalysed by dihydrofolate reductase / thymidylate synthase: 132599188.
Folate => Tetrahydrofolate. Tetrahydrofolate + 2 NADP+ <=> Folate + 2 NADPH + 2 H+ (R00940, EC 1.5.1.3). Catalysed by dihydrofolate reductase / thymidylate synthase: 132599188.
Folate <=> Dihydrofolate. Dihydrofolate + NAD+ <=> Folate + NADH + H+ (R02235, EC 1.5.1.3). Catalysed by dihydrofolate reductase / thymidylate synthase: 132599188.
Folate <=> Dihydrofolate. Dihydrofolate + NADP+ <=> Folate + NADPH + H+ (R02236, EC 1.5.1.3). Catalysed by dihydrofolate reductase / thymidylate synthase: 132599188.

## Modules complete in this genome
Tetrahydrofolate biosynthesis, GTP => THF (M00126)
Betaine biosynthesis, choline => betaine (M00555)
Glycine cleavage system (M00621)
